UMP biosynthesis via salvage pathway in Anaerobacillus isosaccharinicus

Class: Pyrimidine metabolism. Proteins placed by automatic annotation (unreviewed entries).

Sub-pathway: UMP from uracil
Step 1 of 1: uracil phosphoribosyltransferase (EC 2.4.2.9). Genes: upp (AWH56_006335, A0A1S2L0Q7)
  UMP + diphosphate = 5-phospho-alpha-D-ribose 1-diphosphate + uracil [RHEA:13017]

Sub-pathway: UMP from uridine
Step 1 of 1: uridine/cytidine kinase (EC 2.7.1.48). Genes: udk (AWH56_000840, A0A1S2LRS0)
  uridine + ATP = UMP + ADP + H(+) [RHEA:16825]
  cytidine + ATP = CMP + ADP + H(+) [RHEA:24674]
